Amino acid metabolism > biosynthesis > shikimate family > shikimate pathway > 5-enolpyruvyl-shikimate 3-phosphate (EPSP) synthase
Ceratophyllum demersum, MapMan bin assignment (PLAZA 5.0)

Identifier: 4.1.5.1.5
Parent bin: Amino acid metabolism > biosynthesis > shikimate family > shikimate pathway

Genes assigned to this bin (2):
- CDE12G0626
- CDE04G0743
